A KEGG organism pathway
Organism: Caldibacillus thermoamylovorans (Prokaryotes > Bacteria > Bacilli > Caldibacillus)
Derived from the reference map by orthology, which does not show that the pathway is active here.

## Reaction sequence 1
(1) L-Glutamyl-tRNA(Glu) => (S)-4-Amino-5-oxopentanoate. L-Glutamyl-tRNA(Glu) + NADPH + H+ <=> (S)-4-Amino-5-oxopentanoate + tRNA(Glu) + NADP+ (R04109, EC 1.2.1.70). Catalysed by glutamyl-tRNA reductase: CQJ30_13200.
(2) (S)-4-Amino-5-oxopentanoate => 5-Aminolevulinate. 5-Aminolevulinate <=> (S)-4-Amino-5-oxopentanoate (R02272, EC 5.4.3.8). Catalysed by glutamate-1-semialdehyde 2,1-aminomutase: hemL (CQJ30_13175).
(3) 5-Aminolevulinate => Porphobilinogen. 2 5-Aminolevulinate <=> Porphobilinogen + 2 H2O (R00036, EC 4.2.1.24). Catalysed by porphobilinogen synthase: CQJ30_13180.
(4) Porphobilinogen => Hydroxymethylbilane. 4 Porphobilinogen + H2O <=> Hydroxymethylbilane + 4 Ammonia (R00084, EC 2.5.1.61). Catalysed by hydroxymethylbilane synthase: CQJ30_13190.
(5) Hydroxymethylbilane => Uroporphyrinogen III. Hydroxymethylbilane <=> Uroporphyrinogen III + H2O (R03165, EC 4.2.1.75). Catalysed by uroporphyrinogen-III synthase: CQJ30_13185.
(6) Uroporphyrinogen III => Coproporphyrinogen III. Uroporphyrinogen III <=> Coproporphyrinogen III + 4 CO2 (R03197, EC 4.1.1.37). Catalysed by uroporphyrinogen decarboxylase: CQJ30_06400.
(7) Coproporphyrinogen III => Coproporphyrin III. Coproporphyrinogen III + 3 Oxygen <=> Coproporphyrin III + 3 Hydrogen peroxide (R04178, EC 1.3.3.15). Catalysed by protoporphyrinogen/coproporphyrinogen III oxidase: hemG (CQJ30_04105).
(8) Coproporphyrin III => Fe-coproporphyrin III. Fe-coproporphyrin III + 2 H+ <=> Coproporphyrin III + Fe2+ (R11329, EC 4.99.1.9). Catalysed by protoporphyrin/coproporphyrin ferrochelatase: hemH (CQJ30_06405).
(9) Fe-coproporphyrin III => Heme. Fe-coproporphyrin III + 2 Hydrogen peroxide <=> Heme + 2 CO2 + 4 H2O (R11522, EC 1.3.98.5). Catalysed by hydrogen peroxide-dependent heme synthase: CQJ30_18380.

## Reaction sequence 2
(1) L-Glutamyl-tRNA(Glu) => (S)-4-Amino-5-oxopentanoate. Reaction R04109 (CQJ30_13200), as in step 1 of reaction sequence 1.
(2) (S)-4-Amino-5-oxopentanoate => 5-Aminolevulinate. Reaction R02272 (hemL), as in step 2 of reaction sequence 1.
(3) 5-Aminolevulinate => Porphobilinogen. Reaction R00036 (CQJ30_13180), as in step 3 of reaction sequence 1.
(4) Porphobilinogen => Hydroxymethylbilane. Reaction R00084 (CQJ30_13190), as in step 4 of reaction sequence 1.
(5) Hydroxymethylbilane => Uroporphyrinogen III. Reaction R03165 (CQJ30_13185), as in step 5 of reaction sequence 1.
(6) Uroporphyrinogen III => Precorrin 2. 2 S-Adenosyl-L-methionine + Uroporphyrinogen III <=> 2 S-Adenosyl-L-homocysteine + Precorrin 2 (R03194, EC 2.1.1.107). Catalysed by uroporphyrin-III C-methyltransferase: cobA (CQJ30_05080).
(7) Precorrin 2 => Sirohydrochlorin. Precorrin 2 + NAD+ <=> Sirohydrochlorin + NADH + H+ (R03947, EC 1.3.1.76). Catalysed by precorrin-2 dehydrogenase: CQJ30_13160.
(8) Sirohydrochlorin => Siroheme. Siroheme + 2 H+ <=> Fe2+ + Sirohydrochlorin (R02864, EC 4.99.1.4). Catalysed by sirohydrochlorin ferrochelatase: CQJ30_05085.

## Reaction sequence 3 (genes listed for only part of it)
(1) L-Glutamate => L-Glutamyl-tRNA(Glu). Reaction R05578. No gene is listed for this step.
(2) L-Glutamyl-tRNA(Glu) => (S)-4-Amino-5-oxopentanoate. Reaction R04109 (CQJ30_13200), as in step 1 of reaction sequence 1.
(3) (S)-4-Amino-5-oxopentanoate => 5-Aminolevulinate. Reaction R02272 (hemL), as in step 2 of reaction sequence 1.
(4) 5-Aminolevulinate => Porphobilinogen. Reaction R00036 (CQJ30_13180), as in step 3 of reaction sequence 1.
(5) Porphobilinogen => Hydroxymethylbilane. Reaction R00084 (CQJ30_13190), as in step 4 of reaction sequence 1.
(6) Hydroxymethylbilane => Uroporphyrinogen III. Reaction R03165 (CQJ30_13185), as in step 5 of reaction sequence 1.
(7) Uroporphyrinogen III => Coproporphyrinogen III. Reaction R03197 (CQJ30_06400), as in step 6 of reaction sequence 1.
(8) Coproporphyrinogen III => Protoporphyrinogen IX. Coproporphyrinogen III + 2 S-Adenosyl-L-methionine <=> Protoporphyrinogen IX + 2 CO2 + 2 L-Methionine + 2 5'-Deoxyadenosine (R06895, EC 1.3.98.3). Catalysed by oxygen-independent coproporphyrinogen III oxidase: CQJ30_12520.
(9) Protoporphyrinogen IX => Protoporphyrin. Protoporphyrinogen IX + 3 Oxygen <=> Protoporphyrin + 3 Hydrogen peroxide (R03222, EC 1.3.3.4). Catalysed by protoporphyrinogen/coproporphyrinogen III oxidase: hemG.
(10) Protoporphyrin => Heme. Protoporphyrin + Fe2+ <=> Heme + 2 H+ (R00310, EC 4.98.1.1). Catalysed by protoporphyrin/coproporphyrin ferrochelatase: hemH.

## Reaction sequence 4 (genes listed for only part of it)
(1) Cob(II)yrinate a,c diamide => Adenosyl cobyrinate a,c diamide. 2 ATP + 2 Cob(II)yrinate a,c diamide + [Reduced NADPH---hemoprotein reductase] <=> 2 Triphosphate + 2 Adenosyl cobyrinate a,c diamide + [Oxidized NADPH---hemoprotein reductase] (R12184, EC 2.5.1.17). Catalysed by cob(I)alamin adenosyltransferase: CQJ30_15210, CQJ30_05450.
(2) Adenosyl cobyrinate a,c diamide => Adenosyl cobyrinate hexaamide. Reaction R05225. No gene is listed for this step.
(3) Adenosyl cobyrinate hexaamide => Adenosyl cobinamide. ATP + Adenosyl cobyrinate hexaamide + (R)-1-Aminopropan-2-ol <=> ADP + Orthophosphate + Adenosyl cobinamide (R07302, EC 6.3.1.10). Catalysed by adenosylcobinamide-phosphate synthase: CQJ30_15245.
(4) Adenosyl cobinamide => Adenosyl cobinamide phosphate. Adenosyl cobinamide + ATP <=> Adenosyl cobinamide phosphate + ADP (R05221, EC 2.7.1.156). Catalysed by adenosylcobinamide kinase / adenosylcobinamide-phosphate guanylyltransferase: CQJ30_15225, CQJ30_15215. Alternatively: Adenosyl cobinamide + GTP <=> Adenosyl cobinamide phosphate + GDP (R06558, EC 2.7.1.156). Catalysed by adenosylcobinamide kinase / adenosylcobinamide-phosphate guanylyltransferase: CQJ30_15225, CQJ30_15215.
- Alternative to steps 3-4: Adenosyl cobyrinate hexaamide => Adenosyl cobinamide phosphate. Adenosyl cobyrinate hexaamide + D-1-Aminopropan-2-ol O-phosphate + ATP <=> Adenosyl cobinamide phosphate + ADP + Orthophosphate (R06529, EC 6.3.1.10). Catalysed by adenosylcobinamide-phosphate synthase: CQJ30_15245.
(5) Adenosyl cobinamide phosphate => Adenosine-GDP-cobinamide. Adenosyl cobinamide phosphate + GTP <=> Adenosine-GDP-cobinamide + Diphosphate (R05222, EC 2.7.7.62). Catalysed by adenosylcobinamide kinase / adenosylcobinamide-phosphate guanylyltransferase: CQJ30_15225, CQJ30_15215.
(6) New starting compound: Dimethylbenzimidazole => N1-(5-Phospho-alpha-D-ribosyl)-5,6-dimethylbenzimidazole. Reaction R04148. No gene is listed for this step.
(7) N1-(5-Phospho-alpha-D-ribosyl)-5,6-dimethylbenzimidazole => alpha-Ribazole. Reaction R04594. No gene is listed for this step.
(8) Adenosine-GDP-cobinamide + alpha-Ribazole => Cobamide coenzyme. Cobamide coenzyme + GMP <=> Adenosine-GDP-cobinamide + alpha-Ribazole (R05223, EC 2.7.8.26). Catalysed by adenosylcobinamide-GDP ribazoletransferase: cobS (CQJ30_15220).

## Further reactions
- Cobalt-factor III => Cobalt-precorrin 4. S-Adenosyl-L-methionine + Cobalt-factor III + Reduced acceptor <=> S-Adenosyl-L-homocysteine + Cobalt-precorrin 4 + Acceptor (R11580, EC 2.1.1.272). Catalysed by precorrin-3B C17-methyltransferase / cobalt-factor III methyltransferase: CQJ30_10865.
- Cobyrinate => Cob(II)yrinate a,c diamide. Cobyrinate + 2 L-Glutamine + 2 ATP + 2 H2O <=> Cob(II)yrinate a,c diamide + 2 L-Glutamate + 2 ADP + 2 Orthophosphate (R05815, EC 6.3.5.11). Catalysed by cobyrinic acid a,c-diamide synthase: CQJ30_05290.
- Precorrin 3B => Precorrin 4. S-Adenosyl-L-methionine + Precorrin 3B <=> S-Adenosyl-L-homocysteine + Precorrin 4 (R05180, EC 2.1.1.131). Catalysed by precorrin-3B C17-methyltransferase / cobalt-factor III methyltransferase: CQJ30_10865.
- Hydrogenobyrinate => Hydrogenobyrinate a,c diamide. Hydrogenobyrinate + 2 L-Glutamine + 2 ATP + 2 H2O <=> Hydrogenobyrinate a,c diamide + 2 Orthophosphate + 2 L-Glutamate + 2 ADP (R05224, EC 6.3.5.9). Catalysed by cobyrinic acid a,c-diamide synthase: CQJ30_05290.
- Cob(I)yrinate a,c diamide => Adenosyl cobyrinate a,c diamide. Cob(I)yrinate a,c diamide + ATP <=> Adenosyl cobyrinate a,c diamide + Triphosphate (R05220, EC 2.5.1.17). Catalysed by cob(I)alamin adenosyltransferase: CQJ30_15210, CQJ30_05450.
- Uroporphyrinogen I => Coproporphyrinogen I. Uroporphyrinogen I <=> Coproporphyrinogen I + 4 CO2 (R04972, EC 4.1.1.37). Catalysed by uroporphyrinogen decarboxylase: CQJ30_06400.
- Heme => Heme O. Heme + H2O + trans,trans-Farnesyl diphosphate <=> Heme O + Diphosphate (R07411, EC 2.5.1.141). Catalysed by heme o synthase: CQJ30_05185, CQJ30_07640.
- Heme O => Heme A. Heme O + H2O + 2 Acceptor <=> Heme A + 2 Reduced acceptor (R07412, EC 1.17.99.9). Catalysed by heme a synthase: CQJ30_07635.
- Cob(I)alamin => Cobamide coenzyme. ATP + Cob(I)alamin <=> Triphosphate + Cobamide coenzyme (R01492, EC 2.5.1.17). Catalysed by cob(I)alamin adenosyltransferase: CQJ30_15210, CQJ30_05450.
- L-Threonine O-3-phosphate => D-1-Aminopropan-2-ol O-phosphate. L-Threonine O-3-phosphate <=> D-1-Aminopropan-2-ol O-phosphate + CO2 (R06530, EC 4.1.1.81). Catalysed by threonine-phosphate decarboxylase: CQJ30_15240.
- Cobinamide => Adenosyl cobinamide. ATP + Cobinamide <=> Triphosphate + Adenosyl cobinamide (R07268, EC 2.5.1.17). Catalysed by cob(I)alamin adenosyltransferase: CQJ30_15210, CQJ30_05450.

Name of this pathway: Porphyrin metabolism - Caldibacillus thermoamylovorans
KEGG pathway bthv00860
Class: Metabolism > Metabolism of cofactors and vitamins

## Modules complete in this genome
- Siroheme biosynthesis, glutamyl-tRNA => siroheme (M00846)
- Heme biosynthesis, bacteria, glutamyl-tRNA => coproporphyrin III => heme (M00926)
